# Cell division > cell cycle organisation > cell cycle control > CYCLIN-dependent protein kinase complex > catalytic component CDKE

Organism: Zea mays
Source: MapMan bin assignment (MapMan store resource 537)

Genes assigned to this bin (1):
- LOC100284562 (uncharacterized LOC100284562)

Identifier: 13.2.1.2.5
Parent bin: Cell division > cell cycle organisation > cell cycle control > CYCLIN-dependent protein kinase complex
